Purine salvage in Alkaliphilus metalliredigens QYMF

Genome GCF_000016985.1 (Clostridia); 4 of 5 orthologous groups present.

- DeoD, Purine-nucleoside phosphorylase (COG0813; EC 2.4.2.1): AMET_RS20755 (WP_012065256.1, 233 aa)
  (1) a purine D-ribonucleoside + phosphate = a purine nucleobase + alpha-D-ribose 1-phosphate. (2) a purine 2'-deoxy-D-ribonucleoside + phosphate = a purine nucleobase + 2-deoxy-alpha-D-ribose 1-phosphate
- XapA, Purine nucleoside phosphorylase (COG0005; EC 2.4.2.1): AMET_RS12475 (WP_012063653.1, 273 aa), AMET_RS12480 (WP_012063654.1, 276 aa)
  (1) a purine D-ribonucleoside + phosphate = a purine nucleobase + alpha-D-ribose 1-phosphate. (2) a purine 2'-deoxy-D-ribonucleoside + phosphate = a purine nucleobase + 2-deoxy-alpha-D-ribose 1-phosphate
- Apt, Adenine/guanine phosphoribosyltransferases (COG0503; EC 2.4.2.7): AMET_RS00840 (WP_011971300.1, 273 aa), AMET_RS11625 (WP_012063481.1, 170 aa), AMET_RS16345 (WP_012064419.1, 202 aa)
  AMP + diphosphate = 5-phospho-alpha-D-ribose 1-diphosphate + adenine
- HptA, Hypoxanthine-guanine phosphoribosyltransferase (COG0634; EC 2.4.2.8): AMET_RS08000 (WP_012062836.1, 179 aa), AMET_RS14305 (WP_012064021.1, 179 aa)
  IMP + diphosphate = hypoxanthine + 5-phospho-alpha-D-ribose 1-diphosphate
Not found in this genome: Hpt1 (COG2236)
